Organism: Talaromyces atroroseus. Proteins placed by automatic annotation (unreviewed entries).

Member: UDP-N-acetylglucosamine--dolichyl-phosphate N-acetylglucosaminephosphotransferase (EC 2.7.8.15). Genes: UA08_07542 (A0A225AE91)
  a di-trans,poly-cis-dolichyl phosphate + UDP-N-acetyl-alpha-D-glucosamine = an N-acetyl-alpha-D-glucosaminyl-diphospho-di-trans,poly-cis-dolichol + UMP [RHEA:13289]
Member: dolichyldiphosphatase (EC 3.6.1.43). Genes: UA08_01384 (A0A1Q5Q9M0)
  a di-trans,poly-cis-dolichyl diphosphate + H2O = a di-trans,poly-cis-dolichyl phosphate + phosphate + H(+) [RHEA:14385]
Member: dolichyl-phosphate-mannose--protein mannosyltransferase (EC 2.4.1.109). Genes: UA08_01976 (A0A1Q5QAI4), UA08_07699 (A0A225ANI8)
  a di-trans,poly-cis-dolichyl beta-D-mannosyl phosphate + L-seryl-[protein] = 3-O-(alpha-D-mannosyl)-L-seryl-[protein] + a di-trans,poly-cis-dolichyl phosphate + H(+) [RHEA:17377]
  a di-trans,poly-cis-dolichyl beta-D-mannosyl phosphate + L-threonyl-[protein] = 3-O-(alpha-D-mannosyl)-L-threonyl-[protein] + a di-trans,poly-cis-dolichyl phosphate + H(+) [RHEA:53396]
Member: dolichyl-phosphate beta-D-mannosyltransferase (EC 2.4.1.83). Genes: UA08_01624 (A0A1Q5QB72)
  a di-trans,poly-cis-dolichyl phosphate + GDP-alpha-D-mannose = a di-trans,poly-cis-dolichyl beta-D-mannosyl phosphate + GDP [RHEA:21184]
Member: dolichyl-diphosphooligosaccharide--protein glycotransferase (EC 2.4.99.18). Genes: UA08_07793 (A0A225AP96)
  a di-trans,poly-cis-dolichyl diphosphooligosaccharide + L-asparaginyl-[protein] = N(4)-(oligosaccharide-(1->4)-N-acetyl-beta-D-glucosaminyl-(1->4)-N-acetyl-beta-D-glucosaminyl)-L-asparaginyl-[protein] + a di-trans,poly-cis-dolichyl diphosphate + H(+) [RHEA:22980]
Member: GDP-Man:Man1GlcNAc2-PP-dolichol alpha-1,3-mannosyltransferase (EC 2.4.1.132); GDP-Man:Man2GlcNAc2-PP-dolichol alpha-1,6-mannosyltransferase (EC 2.4.1.257). Genes: UA08_07208 (A0A225A9N0)
  a beta-D-Man-(1->4)-beta-D-GlcNAc-(1->4)-alpha-D-GlcNAc-diphospho-di-trans,poly-cis-dolichol + GDP-alpha-D-mannose = an alpha-D-Man-(1->3)-beta-D-Man-(1->4)-beta-D-GlcNAc-(1->4)-alpha-D-GlcNAc-diphospho-di-trans,poly-cis-dolichol + GDP + H(+) [RHEA:29515]
  an alpha-D-Man-(1->3)-beta-D-Man-(1->4)-beta-D-GlcNAc-(1->4)-alpha-D-GlcNAc-diphospho-di-trans,poly-cis-dolichol + GDP-alpha-D-mannose = an alpha-D-Man-(1->3)-[alpha-D-Man-(1->6)]-beta-D-Man-(1->4)-beta-D-GlcNAc-(1->4)-alpha-D-GlcNAc-diphospho-di-trans,poly-cis-dolichol + GDP + H(+) [RHEA:29519]
Member: GDP-Man:Man3GlcNAc2-PP-dolichol alpha-1,2-mannosyltransferase (EC 2.4.1.131). Genes: UA08_05635 (A0A225ANX6)
  an alpha-D-Man-(1->3)-[alpha-D-Man-(1->6)]-beta-D-Man-(1->4)-beta-D-GlcNAc-(1->4)-alpha-D-GlcNAc-diphospho-di-trans,poly-cis-dolichol + 2 GDP-alpha-D-mannose = an alpha-D-Man-(1->2)-alpha-D-Man-(1->2)-alpha-D-Man-(1->3)-[alpha-D-Man-(1->6)]-beta-D-Man-(1->4)-beta-D-GlcNAc-(1->4)-alpha-D-GlcNAc-diphospho-di-trans,poly-cis-dolichol + 2 GDP + 2 H(+) [RHEA:29523]
Member: dolichyl-P-Man:Man5GlcNAc2-PP-dolichol alpha-1,3-mannosyltransferase (EC 2.4.1.258). Genes: UA08_08484 (A0A1Q5Q7T6)
  an alpha-D-Man-(1->2)-alpha-D-Man-(1->2)-alpha-D-Man-(1->3)-[alpha-D-Man-(1->6)]-beta-D-Man-(1->4)-beta-D-GlcNAc-(1->4)-alpha-D-GlcNAc-diphospho-di-trans,poly-cis-dolichol + a di-trans,poly-cis-dolichyl beta-D-mannosyl phosphate = an alpha-D-Man-(1->2)-alpha-D-Man-(1->2)-alpha-D-Man-(1->3)-[alpha-D-Man-(1->3)-alpha-D-Man-(1->6)]-beta-D-Man-(1->4)-beta-D-GlcNAc-(1->4)-alpha-D-GlcNAc-diphospho-di-trans,poly-cis-dolichol + a di-trans,poly-cis-dolichyl phosphate + H(+) [RHEA:29527]
Member: dolichyl-P-Man:Man7GlcNAc2-PP-dolichol alpha-1,6-mannosyltransferase (EC 2.4.1.260). Genes: UA08_04853 (A0A225AX81)
  an alpha-D-Man-(1->2)-alpha-D-Man-(1->2)-alpha-D-Man-(1->3)-[alpha-D-Man-(1->2)-alpha-D-Man-(1->3)-alpha-D-Man-(1->6)]-beta-D-Man-(1->4)-beta-D-GlcNAc-(1->4)-alpha-D-GlcNAc-diphospho-di-trans,poly-cis-dolichol + a di-trans,poly-cis-dolichyl beta-D-mannosyl phosphate = an alpha-D-Man-(1->2)-alpha-D-Man-(1->2)-alpha-D-Man-(1->3)-[alpha-D-Man-(1->2)-alpha-D-Man-(1->3)-[alpha-D-Man-(1->6)]-alpha-D-Man-(1->6)]-beta-D-Man-(1->4)-beta-D-GlcNAc-(1->4)-alpha-D-GlcNAc-diphospho-di-trans,poly-cis-dolichol + a di-trans,poly-cis-dolichyl phosphate + H(+) [RHEA:29535]
Member: dolichyl-P-Glc:Glc2Man9GlcNAc2-PP-dolichol alpha-1,2-glucosyltransferase (EC 2.4.1.256). Genes: UA08_07556 (A0A225AIW9)
  an alpha-D-Glc-(1->3)-alpha-D-Glc-(1->3)-alpha-D-Man-(1->2)-alpha-D-Man-(1->2)-alpha-D-Man-(1->3)-[alpha-D-Man-(1->2)-alpha-D-Man-(1->3)-[alpha-D-Man-(1->2)-alpha-D-Man-(1->6)]-alpha-D-Man-(1->6)]-beta-D-Man-(1->4)-beta-D-GlcNAc-(1->4)-alpha-D-GlcNAc-diphospho-di-trans,poly-cis-dolichol + a di-trans,poly-cis-dolichyl beta-D-glucosyl phosphate = a alpha-D-Glc-(1->2)-alpha-D-Glc-(1->3)-alpha-D-Glc-(1->3)-alpha-D-Man-(1->2)-alpha-D-Man-(1->2)-alpha-D-Man-(1->3)-[alpha-D-Man-(1->2)-alpha-D-Man-(1->3)-[alpha-D-Man-(1->2)-alpha-D-Man-(1->6)]-alpha-D-Man-(1->6)]-beta-D-Man-(1->4)-beta-D-GlcNAc-(1->4)-alpha-D-GlcNAc-diphospho-di-trans,poly-cis-dolichol + a di-trans,poly-cis-dolichyl phosphate + H(+) [RHEA:29543]
Member: dolichyl-P-Glc:Glc1Man9GlcNAc2-PP-dolichol alpha-1,3-glucosyltransferase (EC 2.4.1.265). Genes: UA08_06979 (A0A225AK99)
  an alpha-D-Glc-(1->3)-alpha-D-Man-(1->2)-alpha-D-Man-(1->2)-alpha-D-Man-(1->3)-[alpha-D-Man-(1->2)-alpha-D-Man-(1->3)-[alpha-D-Man-(1->2)-alpha-D-Man-(1->6)]-alpha-D-Man-(1->6)]-beta-D-Man-(1->4)-beta-D-GlcNAc-(1->4)-alpha-D-GlcNAc-diphospho-di-trans,poly-cis-dolichol + a di-trans,poly-cis-dolichyl beta-D-glucosyl phosphate = an alpha-D-Glc-(1->3)-alpha-D-Glc-(1->3)-alpha-D-Man-(1->2)-alpha-D-Man-(1->2)-alpha-D-Man-(1->3)-[alpha-D-Man-(1->2)-alpha-D-Man-(1->3)-[alpha-D-Man-(1->2)-alpha-D-Man-(1->6)]-alpha-D-Man-(1->6)]-beta-D-Man-(1->4)-beta-D-GlcNAc-(1->4)-alpha-D-GlcNAc-diphospho-di-trans,poly-cis-dolichol + a di-trans,poly-cis-dolichyl phosphate + H(+) [RHEA:31307]
Member: ditrans,polycis-polyprenyl diphosphate synthase [(2E,6E)-farnesyl diphosphate specific] (EC 2.5.1.87). Genes: UA08_06288 (A0A225AU83)
  n isopentenyl diphosphate + (2E,6E)-farnesyl diphosphate = a di-trans,poly-cis-polyprenyl diphosphate + n diphosphate [RHEA:53008]
Member: dolichyl-phosphate-mannose--protein mannosyltransferase (EC 2.4.1.109). Genes: UA08_07787 (A0A225AIK5)
  a di-trans,poly-cis-dolichyl beta-D-mannosyl phosphate + L-threonyl-[protein] = 3-O-(alpha-D-mannosyl)-L-threonyl-[protein] + a di-trans,poly-cis-dolichyl phosphate + H(+) [RHEA:53396]
  a di-trans,poly-cis-dolichyl beta-D-mannosyl phosphate + L-seryl-[protein] = 3-O-(alpha-D-mannosyl)-L-seryl-[protein] + a di-trans,poly-cis-dolichyl phosphate + H(+) [RHEA:17377]
Member: mannosyl-oligosaccharide 1,2-alpha-mannosidase (EC 3.2.1.113). Genes: UA08_08656 (A0A225AG42), UA08_02164 (A0A225B4F8)
  N(4)-(alpha-D-Man-(1->2)-alpha-D-Man-(1->2)-alpha-D-Man-(1->3)-[alpha-D-Man-(1->2)-alpha-D-Man-(1->3)-[alpha-D-Man-(1->2)-alpha-D-Man-(1->6)]-alpha-D-Man-(1->6)]-beta-D-Man-(1->4)-beta-D-GlcNAc-(1->4)-beta-D-GlcNAc)-L-asparaginyl-[protein] (N-glucan mannose isomer 9A1,2,3B1,2,3) + 4 H2O = N(4)-(alpha-D-Man-(1->3)-[alpha-D-Man-(1->3)-[alpha-D-Man-(1->6)]-alpha-D-Man-(1->6)]-beta-D-Man-(1->4)-beta-D-GlcNAc-(1->4)-beta-D-GlcNAc)-L-asparaginyl-[protein] (N-glucan mannose isomer 5A1,2) + 4 beta-D-mannose [RHEA:56008]
  N(4)-(alpha-D-Man-(1->2)-alpha-D-Man-(1->2)-alpha-D-Man-(1->3)-[alpha-D-Man-(1->3)-[alpha-D-Man-(1->2)-alpha-D-Man-(1->6)]-alpha-D-Man-(1->6)]-beta-D-Man-(1->4)-beta-D-GlcNAc-(1->4)-beta-D-GlcNAc)-L-asparaginyl-[protein] (N-glucan mannose isomer 8A1,2,3B1,3) + 3 H2O = N(4)-(alpha-D-Man-(1->3)-[alpha-D-Man-(1->3)-[alpha-D-Man-(1->6)]-alpha-D-Man-(1->6)]-beta-D-Man-(1->4)-beta-D-GlcNAc-(1->4)-beta-D-GlcNAc)-L-asparaginyl-[protein] (N-glucan mannose isomer 5A1,2) + 3 beta-D-mannose [RHEA:56028]
Member: mannosyl-oligosaccharide 1,2-alpha-mannosidase (EC 3.2.1.113). Genes: UA08_02819 (A0A225ATQ1)
  N(4)-(alpha-D-Man-(1->2)-alpha-D-Man-(1->2)-alpha-D-Man-(1->3)-[alpha-D-Man-(1->3)-[alpha-D-Man-(1->2)-alpha-D-Man-(1->6)]-alpha-D-Man-(1->6)]-beta-D-Man-(1->4)-beta-D-GlcNAc-(1->4)-beta-D-GlcNAc)-L-asparaginyl-[protein] (N-glucan mannose isomer 8A1,2,3B1,3) + 3 H2O = N(4)-(alpha-D-Man-(1->3)-[alpha-D-Man-(1->3)-[alpha-D-Man-(1->6)]-alpha-D-Man-(1->6)]-beta-D-Man-(1->4)-beta-D-GlcNAc-(1->4)-beta-D-GlcNAc)-L-asparaginyl-[protein] (N-glucan mannose isomer 5A1,2) + 3 beta-D-mannose [RHEA:56028]
  N(4)-(alpha-D-Man-(1->2)-alpha-D-Man-(1->2)-alpha-D-Man-(1->3)-[alpha-D-Man-(1->2)-alpha-D-Man-(1->3)-[alpha-D-Man-(1->2)-alpha-D-Man-(1->6)]-alpha-D-Man-(1->6)]-beta-D-Man-(1->4)-beta-D-GlcNAc-(1->4)-beta-D-GlcNAc)-L-asparaginyl-[protein] (N-glucan mannose isomer 9A1,2,3B1,2,3) + 4 H2O = N(4)-(alpha-D-Man-(1->3)-[alpha-D-Man-(1->3)-[alpha-D-Man-(1->6)]-alpha-D-Man-(1->6)]-beta-D-Man-(1->4)-beta-D-GlcNAc-(1->4)-beta-D-GlcNAc)-L-asparaginyl-[protein] (N-glucan mannose isomer 5A1,2) + 4 beta-D-mannose [RHEA:56008]
Other members. Genes: UA08_09067 (A0A1Q5Q6Z8), UA08_04275 (A0A1Q5Q9F4), UA08_08247 (A0A225A791), UA08_05251 (A0A225AFK3), UA08_06222 (A0A225AHB3), UA08_02525 (A0A225AKE0), UA08_02708 (A0A225AKF2), UA08_06142 (A0A225AMZ3), UA08_03854 (A0A225AP32), UA08_05920 (A0A225AW68), UA08_05089 (A0A225B1B1), UA08_00919 (A0A225B3L9), UA08_00643 (A0A225B9T4)

Pathway: protein glycosylation (protein modification) in Talaromyces atroroseus.
